4-aminobutanoate degradation in Fusarium denticulatum

Class: Amino-acid degradation. Proteins placed by automatic annotation (unreviewed entries).

Member: succinate-semialdehyde dehydrogenase (NAD(+)) (EC 1.2.1.24); succinate-semialdehyde dehydrogenase [NAD(P)(+)] (EC 1.2.1.16); succinate-semialdehyde dehydrogenase (NADP(+)) (EC 1.2.1.79). Genes: FDENT_9901 (A0A8H5WTE4), FDENT_4345 (A0A8H5XA67)
  succinate semialdehyde + NAD(+) + H2O = succinate + NADH + 2 H(+) [RHEA:13217]
  succinate semialdehyde + NADP(+) + H2O = succinate + NADPH + 2 H(+) [RHEA:13213]
